# Pinene, camphor and geraniol degradation - Amycolatopsis bartoniae
KEGG pathway abar00907
Organism: Amycolatopsis bartoniae (Prokaryotes > Bacteria > Actinomycetota > Amycolatopsis)
Projected from a reference pathway through KEGG orthologs, so not all of it need apply to this organism.
Class: Metabolism > Metabolism of terpenoids and polyketides

[Reactions]
3-Hydroxy-3-(4-methylpent-3-en-1-yl)glutaryl-CoA => 7-Methyl-3-oxo-6-octenoyl-CoA. 3-Hydroxy-3-(4-methylpent-3-en-1-yl)glutaryl-CoA <=> 7-Methyl-3-oxo-6-octenoyl-CoA + Acetate (R08090, EC 4.1.3.4). Catalysed by hydroxymethylglutaryl-CoA lyase: AMYBAR_000875, AMYBAR_002460, AMYBAR_004054, AMYBAR_004672.
7-Methyl-3-oxo-6-octenoyl-CoA => 5-Methylhex-4-enoyl-CoA. 7-Methyl-3-oxo-6-octenoyl-CoA + CoA <=> 5-Methylhex-4-enoyl-CoA + Acetyl-CoA (R08091, EC 2.3.1.16). Catalysed by acetyl-CoA acyltransferase: AMYBAR_003732, AMYBAR_004653, AMYBAR_005462, AMYBAR_005534, AMYBAR_005551.
(2E)-5-Methylhexa-2,4-dienoyl-CoA => 3-Hydroxy-5-methylhex-4-enoyl-CoA. (2E)-5-Methylhexa-2,4-dienoyl-CoA + H2O <=> 3-Hydroxy-5-methylhex-4-enoyl-CoA (R08093, EC 4.2.1.17). Catalysed by enoyl-CoA hydratase: AMYBAR_000491, AMYBAR_002435, AMYBAR_003969, AMYBAR_004037, AMYBAR_004659, AMYBAR_004668, AMYBAR_006134; 3-hydroxyacyl-CoA dehydrogenase / enoyl-CoA hydratase / 3-hydroxybutyryl-CoA epimerase: AMYBAR_006279.
3-Hydroxy-5-methylhex-4-enoyl-CoA => 5-Methyl-3-oxo-4-hexenoyl-CoA. 3-Hydroxy-5-methylhex-4-enoyl-CoA + NAD+ <=> 5-Methyl-3-oxo-4-hexenoyl-CoA + NADH + H+ (R08094, EC 1.1.1.35). Catalysed by 3-hydroxyacyl-CoA dehydrogenase / enoyl-CoA hydratase / 3-hydroxybutyryl-CoA epimerase: AMYBAR_006279.
5-Methyl-3-oxo-4-hexenoyl-CoA => 3-Methylcrotonyl-CoA. 5-Methyl-3-oxo-4-hexenoyl-CoA + CoA <=> 3-Methylcrotonyl-CoA + Acetyl-CoA (R08095, EC 2.3.1.16). Catalysed by acetyl-CoA acyltransferase: AMYBAR_003732, AMYBAR_004653, AMYBAR_005462, AMYBAR_005534, AMYBAR_005551.
cis-2-Methyl-5-isopropylhexa-2,5-dienoyl-CoA => 3-Hydroxy-2,6-dimethyl-5-methylene-heptanoyl-CoA. cis-2-Methyl-5-isopropylhexa-2,5-dienoyl-CoA + H2O <=> 3-Hydroxy-2,6-dimethyl-5-methylene-heptanoyl-CoA (R06411, EC 4.2.1.17). Catalysed by enoyl-CoA hydratase: AMYBAR_000491, AMYBAR_002435, AMYBAR_003969, AMYBAR_004037, AMYBAR_004659, AMYBAR_004668, AMYBAR_006134; 3-hydroxyacyl-CoA dehydrogenase / enoyl-CoA hydratase / 3-hydroxybutyryl-CoA epimerase: AMYBAR_006279.
trans-2-Methyl-5-isopropylhexa-2,5-dienoyl-CoA => 3-Hydroxy-2,6-dimethyl-5-methylene-heptanoyl-CoA. trans-2-Methyl-5-isopropylhexa-2,5-dienoyl-CoA + H2O <=> 3-Hydroxy-2,6-dimethyl-5-methylene-heptanoyl-CoA (R06412, EC 4.2.1.17). Catalysed by enoyl-CoA hydratase: AMYBAR_000491, AMYBAR_002435, AMYBAR_003969, AMYBAR_004037, AMYBAR_004659, AMYBAR_004668, AMYBAR_006134; 3-hydroxyacyl-CoA dehydrogenase / enoyl-CoA hydratase / 3-hydroxybutyryl-CoA epimerase: AMYBAR_006279.
Links (R)-(+)-Citronellal and Citronellate. (R)-(+)-Citronellal + NAD+ + H2O <=> Citronellate + NADH + H+ (R08087, EC 1.2.1.-). Catalysed by citronellol/citronellal dehydrogenase: AMYBAR_003942, AMYBAR_004053.
Citronellyl-CoA => Geranoyl-CoA. Citronellyl-CoA + Acceptor <=> Geranoyl-CoA + Reduced acceptor (R08089, EC 1.3.99.-). Catalysed by citronellyl-CoA dehydrogenase: AMYBAR_006062.
Links (S)-(-)-Citronellal and Citronellate. (S)-(-)-Citronellal + NAD+ + H2O <=> Citronellate + NADH + H+ (R08096, EC 1.2.1.-). Catalysed by citronellol/citronellal dehydrogenase: AMYBAR_003942, AMYBAR_004053.
Links beta-Citronellol and (R)-(+)-Citronellal. beta-Citronellol + NAD+ <=> (R)-(+)-Citronellal + NADH + H+ (R10125, EC 1.1.1.-). Catalysed by citronellol/citronellal dehydrogenase: AMYBAR_003942, AMYBAR_004053.
Links (-)-Citronellol and (S)-(-)-Citronellal. (-)-Citronellol + NAD+ <=> (S)-(-)-Citronellal + NADH + H+ (R10126, EC 1.1.1.-). Catalysed by citronellol/citronellal dehydrogenase: AMYBAR_003942, AMYBAR_004053.
